EMBL GEMs Caldanaerobius fijiensis DSM 17918: Tyrosine, Tryptophan, and Phenylalanine Metabolism
Organism: Caldanaerobius fijiensis DSM 17918
23 reactions and 30 genes.
The model file names no subsystems; reactions are grouped by the subsystem or pathway that their identifiers have in BiGG, VMH, KEGG or MetaCyc, so a group may be only a fragment of its pathway.

1. 3-deoxy-D-arabino-heptulosonate 7-phosphate synthetase, EC 2.5.1.54
   D-Erythrose 4-phosphate + H2O + Phosphoenolpyruvate -> 2-Dehydro-3-deoxy-D-arabino-heptonate 7-phosphate + Phosphate  (cytosol)
   Genes: WP_073344460.1

2. 3-dehydroquinate synthase, EC 4.2.3.4
   2-Dehydro-3-deoxy-D-arabino-heptonate 7-phosphate -> 3-Dehydroquinate + Phosphate  (cytosol)
   Genes: WP_073346342.1

3. 3-dehydroquinate dehydratase, irreversible, EC 4.2.1.10
   3-Dehydroquinate -> 3-Dehydroshikimate + H2O  (cytosol)
   Genes: WP_084110768.1

4. Shikimate dehydrogenase, EC 1.1.1.282
   3-Dehydroshikimate + H+ + Nicotinamide adenine dinucleotide phosphate - reduced <-> Nicotinamide adenine dinucleotide phosphate + Shikimate  (cytosol)
   Genes: WP_073341389.1

5. Shikimate kinase, EC 2.7.1.71
   ATP + Shikimate -> ADP + H+ + Shikimate 5-phosphate  (cytosol)
   Genes: WP_084110766.1

6. 3-phosphoshikimate 1-carboxyvinyltransferase, EC 2.5.1.19
   Phosphoenolpyruvate + Shikimate 5-phosphate <-> 5-O-(1-Carboxyvinyl)-3-phosphoshikimate + Phosphate  (cytosol)
   Genes: WP_073344462.1

7. Chorismate synthase, EC 4.2.3.5
   5-O-(1-Carboxyvinyl)-3-phosphoshikimate -> Chorismate + Phosphate  (cytosol)
   Genes: WP_073341723.1

8. Anthranilate synthase, EC 4.1.3.27
   Chorismate + L-Glutamine -> Anthranilate + L-Glutamate + H+ + Pyruvate  (cytosol)
   Genes: WP_073341265.1 or WP_084110819.1 or (WP_073341265.1 and WP_084110755.1)

9. Anthranilate phosphoribosyltransferase, EC 2.4.2.18
   Anthranilate + 5-Phospho-alpha-D-ribose 1-diphosphate -> Diphosphate + N-(5-Phospho-D-ribosyl)anthranilate  (cytosol)
   Genes: WP_073341264.1 or WP_073341265.1

10. Phosphoribosylanthranilate isomerase (irreversible), EC 5.3.1.24
   N-(5-Phospho-D-ribosyl)anthranilate -> 1-(2-Carboxyphenylamino)-1-deoxy-D-ribulose 5-phosphate  (cytosol)
   Genes: WP_073341297.1

11. Indole-3-glycerol-phosphate synthase, EC 4.1.1.48
   1-(2-Carboxyphenylamino)-1-deoxy-D-ribulose 5-phosphate + H+ -> C'-(3-Indolyl)-glycerol 3-phosphate + CO2 + H2O  (cytosol)
   Genes: WP_073341263.1

12. Tryptophan synthase (indoleglycerol phosphate), EC 4.2.1.20
   C'-(3-Indolyl)-glycerol 3-phosphate + L-Serine -> Glyceraldehyde 3-phosphate + H2O + L-Tryptophan  (cytosol)
   Genes: WP_073341262.1 and WP_073341296.1

13. Tryptophan synthase (indoleglycerol phosphate), EC 4.2.1.20
   C'-(3-Indolyl)-glycerol 3-phosphate -> Glyceraldehyde 3-phosphate + Indole  (cytosol)
   Genes: WP_073341262.1

14. Tryptophan synthase (indole), EC 4.2.1.20
   Indole + L-Serine -> H2O + L-Tryptophan  (cytosol)
   Genes: WP_073341296.1

15. Phenylalanine transaminase, EC 2.6.1.9
   2-Oxoglutarate + L-Phenylalanine <-> L-Glutamate + Phenylpyruvate  (cytosol)
   Genes: WP_073341324.1 or WP_073342731.1 or WP_073344294.1 or WP_073344300.1 or WP_073345265.1 or WP_073345433.1

16. Tyrosine transaminase, EC 2.6.1.1, 2.6.1.5, 2.6.1.57
   2-Oxoglutarate + L-Tyrosine <-> 3-(4-Hydroxyphenyl)pyruvate + L-Glutamate  (cytosol)
   Genes: WP_073341324.1 or WP_073342731.1 or WP_073344294.1 or WP_073344300.1 or WP_073345265.1 or WP_073345433.1

17. Indolepyruvate ferredoxin oxidoreductase (hydroxyphenylpyvurate)
   3-(4-Hydroxyphenyl)pyruvate + Coenzyme A + Ferredoxin (oxidized form 4:2) <-> CO2 + H+ + 4 Hydroxyphenylacetyl CoA C29H42N7O18P3S + Ferredoxin (reduced form 4:2)  (cytosol)
   Genes: (WP_073341256.1 and WP_073341257.1) or (WP_073341777.1 and WP_073341779.1 and WP_073341781.1 and WP_073341782.1)

18. Indolepyruvate ferredoxin oxidoreductase (phenylpyvurate)
   Coenzyme A + Phenylpyruvate + Ferredoxin (oxidized form 4:2) <-> CO2 + H+ + Phenylacetyl-CoA + Ferredoxin (reduced form 4:2)  (cytosol)
   Genes: (WP_073341256.1 and WP_073341257.1) or (WP_073341777.1 and WP_073341779.1 and WP_073341781.1 and WP_073341782.1)

19. Indolepyruvate ferredoxin oxidoreductase
   Coenzyme A + Indolepyruvate + Ferredoxin (oxidized form 4:2) <-> CO2 + H+ + Ferredoxin (reduced form 4:2) + S-2-(indol-3-yl)acetyl-CoA  (cytosol)
   Genes: (WP_073341256.1 and WP_073341257.1) or (WP_073341777.1 and WP_073341779.1 and WP_073341781.1 and WP_073341782.1)

20. Chorismate mutase, EC 5.4.99.5
   Chorismate -> Prephenate  (cytosol)
   Genes: WP_073341295.1 or WP_073344460.1 or WP_073345654.1

21. Prephenate dehydrogenase, EC 1.3.1.12
   Nicotinamide adenine dinucleotide + Prephenate -> 3-(4-Hydroxyphenyl)pyruvate + CO2 + Nicotinamide adenine dinucleotide - reduced  (cytosol)
   Genes: WP_073344461.1

22. Prephenate dehydratase, EC 4.2.1.91
   H+ + Prephenate -> CO2 + H2O + Phenylpyruvate  (cytosol)
   Genes: WP_073341295.1

23. Indole 3 pyruvate decarboxylase, EC 4.1.1.74
   H+ + Indolepyruvate <-> CO2 + Indole 3 acetaldehyde  (cytosol)

Genes: WP_073341264.1, WP_073341265.1, WP_084110819.1, WP_084110755.1, WP_073341295.1, WP_073344460.1, WP_073345654.1, WP_073341723.1, WP_073346342.1, WP_084110768.1, WP_073341263.1, WP_073341256.1, WP_073341257.1, WP_073341777.1, WP_073341779.1, WP_073341781.1, WP_073341782.1, WP_073341324.1, WP_073342731.1, WP_073344294.1, WP_073344300.1, WP_073345265.1, WP_073345433.1, WP_073344461.1, WP_073341297.1, WP_073344462.1, WP_073341389.1, WP_084110766.1, WP_073341262.1, WP_073341296.1